Organism: Tepidimonas thermarum. Proteins placed by automatic annotation (unreviewed entries).

Sub-pathway: L-alanine and anthranilate from L-kynurenine
Step 1 of 1: kynureninase (EC 3.7.1.3). Genes: kynU (Tther_01985, A0A554WYA8)
  L-kynurenine + H2O = anthranilate + L-alanine + H(+) [RHEA:16813]
  3-hydroxy-L-kynurenine + H2O = 3-hydroxyanthranilate + L-alanine + H(+) [RHEA:25143]

Pathway: L-kynurenine degradation (amino-acid degradation) in Tepidimonas thermarum.
